A KEGG organism pathway
Organism: Halomonas piscis (Prokaryotes > Bacteria > other Gammaproteobacteria > Halomonas)
Projected from a reference pathway through KEGG orthologs, so not all of it need apply to this organism.

[Genes]
nth (P1P91_08905): endonuclease III [K10773; EC 3.2.2.-, 4.2.99.18]
ung (P1P91_07665): uracil-DNA glycosylase [K03648; EC 3.2.2.27]
mutY (P1P91_03115): A/G-specific adenine glycosylase [K03575; EC 3.2.2.31]
mutM (P1P91_03485): bifunctional DNA-formamidopyrimidine glycosylase/DNA-(apurinic or apyrimidinic site) lyase [K10563; EC 3.2.2.23, 4.2.99.18]
nei (P1P91_08565): endonuclease VIII [K05522; EC 3.2.2.-, 4.2.99.18]
P1P91_01310: DNA-3-methyladenine glycosylase 2 family protein [K01247; EC 3.2.2.21]
P1P91_01250: exodeoxyribonuclease III [K01142; EC 3.1.11.2]
xthA (P1P91_07390): exodeoxyribonuclease III [K01142; EC 3.1.11.2]
polA (P1P91_03170): DNA polymerase I [K02335; EC 2.7.7.7]
P1P91_03315: DHHA1 domain-containing protein [K07462; EC 3.1.-.-]
ligA (P1P91_11615): NAD-dependent DNA ligase LigA [K01972; EC 6.5.1.2]
ligB (P1P91_14580): NAD-dependent DNA ligase LigB [K01972; EC 6.5.1.2]

The pathway described above: Base excision repair - Halomonas piscis
KEGG pathway hpis03410
Class: Genetic Information Processing > Replication and repair
